Organism: Magnolia biondii
Source: MapMan bin assignment (PLAZA 5.0)

Genes assigned to this bin (1):
- MBI15_g19867_MAGBIO

MapMan bin: Coenzyme metabolism > iron-sulfur cluster assembly machinery > plastidial SUF system > assembly phase > SUF-SE sulfur transfer complex > component SUF-E1
Identifier: 7.11.1.1.2.2
Parent bin: Coenzyme metabolism > iron-sulfur cluster assembly machinery > plastidial SUF system > assembly phase > SUF-SE sulfur transfer complex
